Organism: Mycolicibacterium cosmeticum. Proteins placed by automatic annotation (unreviewed entries).

Member: glucose-1-phosphate adenylyltransferase (EC 2.7.7.27). Genes: glgC (BN977_01418, W9BIM7)
  alpha-D-glucose 1-phosphate + ATP + H(+) = ADP-alpha-D-glucose + diphosphate [RHEA:12120]
Member: maltokinase (EC 2.7.1.175). Genes: BN977_02742 (W9AZB5)
  D-maltose + ATP = alpha-maltose 1-phosphate + ADP + H(+) [RHEA:31915]
Other members. Genes: glgB (BN977_01059, W9AUK1)

Pathway: glycogen biosynthesis (glycan biosynthesis) in Mycolicibacterium cosmeticum.
